Sec pathway in Laceyella sacchari FBKL4.010

Genome GCA_002893785.1 (Bacilli); 7 of 9 orthologous groups present.

- SecA, Preprotein translocase subunit SecA (COG0653): C1X05_15850 (AUS10159.1, 841 aa)
- SecE, Preprotein translocase subunit SecE (COG0690): C1X05_01240 (AUS07615.1, 75 aa)
- SecG, Protein translocase subunit SecG (COG1314): C1X05_15240 (AUS10046.1, 77 aa)
- SecY, Preprotein translocase subunit SecY (COG0201): C1X05_01420 (AUS07650.1, 432 aa)
- Srp, Signal recognition particle GTPase Srp/Ffh (COG0541): C1X05_10810 (AUS09262.1, 450 aa)
- FtsY, Signal recognition particle GTPase FtsY (COG0552): C1X05_10820 (AUS09264.1, 328 aa)
- YidC, Membrane protein insertase Oxa1/YidC/SpoIIIJ (COG0706): C1X05_03370 (AUS07958.1, 266 aa), C1X05_16655 (AUS10542.1, 242 aa)
Not found in this genome: SecB (COG1952), Oxa1 (COG1422)
